A KEGG organism pathway
Organism: Gigantopelta aegis (peltospirid snail) (Eukaryotes > Animals > other Protostomes > Mollusks)
Projected from a reference pathway through KEGG orthologs, so not all of it need apply to this organism.

Reaction sequence 1:
(1) L-Glutamate => gamma-L-Glutamyl-L-cysteine. ATP + L-Glutamate + L-Cysteine <=> ADP + Orthophosphate + gamma-L-Glutamyl-L-cysteine (R00894, EC 6.3.2.2). Catalysed by glutamate---cysteine ligase catalytic subunit: 121376922; glutamate---cysteine ligase regulatory subunit: 121383280.
(2) gamma-L-Glutamyl-L-cysteine => Glutathione. ATP + gamma-L-Glutamyl-L-cysteine + Glycine <=> ADP + Orthophosphate + Glutathione (R00497, EC 6.3.2.3). Catalysed by glutathione synthase: 121389266, 121389267.

Further reactions:
gamma-L-Glutamyl-L-cysteine => L-Cysteine + 5-Oxoproline. gamma-L-Glutamyl-L-cysteine <=> 5-Oxoproline + L-Cysteine (R02743, EC 4.3.2.9). Catalysed by gamma-glutamylcyclotransferase: 121371862.
5-Oxoproline => L-Glutamate. ATP + 5-Oxoproline + 2 H2O <=> ADP + Orthophosphate + L-Glutamate (R00251, EC 3.5.2.9). Catalysed by 5-oxoprolinase (ATP-hydrolysing): 121388999.
NADPH + Glutathione disulfide => NADP+ + Glutathione. 2 Glutathione + NADP+ <=> Glutathione disulfide + NADPH + H+ (R00115, EC 1.8.1.7). Catalysed by glutathione reductase (NADPH): 121373680.
Glutathione => Glutathione disulfide. Hydrogen peroxide + 2 Glutathione <=> Glutathione disulfide + 2 H2O (R00274, EC 1.11.1.9). Catalysed by glutathione peroxidase: 121368167, 121377918, 121378774.
Glutathione => Cys-Gly + L-Glutamate. Glutathione + H2O <=> Cys-Gly + L-Glutamate (R00494, EC 3.4.19.13). Catalysed by gamma-glutamyltranspeptidase / glutathione hydrolase: 121378466; gamma-glutamyltranspeptidase / glutathione hydrolase / leukotriene-C4 hydrolase: 121373998, 121377404, 121385084, 121385116, 121385204, 121385496, 121385567, 121386409.
Cys-Gly => Glycine + L-Cysteine. Cys-Gly + H2O <=> L-Cysteine + Glycine (R00899, EC 3.4.11.1, 3.4.11.2). Catalysed by leucyl aminopeptidase: 121382872; aminopeptidase N: 121373595, 121373656, 121381783, 121386774; cytosol aminopeptidase: 121383925.
Glutathione + L-Amino acid => (5-L-Glutamyl)-L-amino acid + Cys-Gly. Glutathione + L-Amino acid <=> Cys-Gly + (5-L-Glutamyl)-L-amino acid (R01262, EC 2.3.2.2). Catalysed by gamma-glutamyltranspeptidase / glutathione hydrolase: 121378466; gamma-glutamyltranspeptidase / glutathione hydrolase / leukotriene-C4 hydrolase: 121373998, 121377404, 121385084, 121385116, 121385204, 121385496, 121385567, 121386409.
(5-L-Glutamyl)-L-amino acid <=> 5-Oxoproline + L-Amino acid (R03749, EC 4.3.2.9). Catalysed by gamma-glutamylcyclotransferase: 121371862.
Glutathione => Glutathione disulfide. Insulin + 2 Glutathione <=> Reduced insulin + Glutathione disulfide (R02824, EC 1.8.4.2). Catalysed by protein-disulfide reductase (glutathione): 121374316.
Glutathione => Glutathione disulfide. Lipid hydroperoxide + 2 Glutathione <=> Lipid + Glutathione disulfide + 2 H2O (R03167, EC 1.11.1.12). Catalysed by phospholipid-hydroperoxide glutathione peroxidase: 121376352.
RX + Glutathione => R-S-Glutathione. RX + Glutathione <=> Halide + R-S-Glutathione (R03522, EC 2.5.1.18). Catalysed by glutathione S-transferase: 121366704, 121367910, 121371921, 121372475, 121375278, 121377033, 121377246, 121377311, 121380049, 121382739, 121383476, 121388839, 121389321, 121391761, 121391808; prostaglandin-H2 D-isomerase / glutathione transferase: 121366179, 121368240, 121368878, 121388466, 121391760; glutathione S-transferase kappa 1: 121390212, 121390366; glutathione S-transferase P: 121370754.
R-S-Glutathione => R-S-Cysteinylglycine + L-Glutamate. R-S-Glutathione + H2O <=> R-S-Cysteinylglycine + L-Glutamate (R03916, EC 2.3.2.2). Catalysed by gamma-glutamyltranspeptidase / glutathione hydrolase: 121378466; gamma-glutamyltranspeptidase / glutathione hydrolase / leukotriene-C4 hydrolase: 121373998, 121377404, 121385084, 121385116, 121385204, 121385496, 121385567, 121386409.
R-S-Cysteinylglycine => S-Substituted L-cysteine + Glycine. R-S-Cysteinylglycine + H2O <=> S-Substituted L-cysteine + Glycine (R04951, EC 3.4.11.1, 3.4.11.2). Catalysed by leucyl aminopeptidase: 121382872; aminopeptidase N: 121373595, 121373656, 121381783, 121386774; cytosol aminopeptidase: 121383925.
Glutathione => Glutathione disulfide. Protein dithiol + Glutathione disulfide <=> Protein disulfide + 2 Glutathione (R03915, EC 1.8.4.2). Catalysed by protein-disulfide reductase (glutathione): 121374316.
Glutathione <=> Cys-Gly + 5-Oxoproline (R11861, EC 4.3.2.7). Catalysed by glutathione-specific gamma-glutamylcyclotransferase: 121369941, 121370144, 121370913, 121370914.
Glutathione => Glutathione disulfide. 2 Glutathione + ROOH <=> Glutathione disulfide + H2O + ROH (R12578, EC 1.11.1.27). Catalysed by peroxiredoxin 6: 121382987.
Tryparedoxin => Tryparedoxin disulfide. 2'-Deoxyribonucleoside diphosphate + Tryparedoxin disulfide + H2O <=> Ribonucleoside diphosphate + Tryparedoxin (R08363, EC 1.17.4.1). Catalysed by ribonucleoside-diphosphate reductase subunit M2: 121375403.
Trypanothione => Trypanothione disulfide. 2'-Deoxyribonucleoside diphosphate + Trypanothione disulfide + H2O <=> Ribonucleoside diphosphate + Trypanothione (R08364, EC 1.17.4.1). Catalysed by ribonucleoside-diphosphate reductase subunit M2: 121375403.
NADP+ => NADPH. Isocitrate + NADP+ <=> 2-Oxoglutarate + CO2 + NADPH + H+ (R00267, EC 1.1.1.42). Catalysed by isocitrate dehydrogenase: 121376923, 121380705.
NADP+ => NADPH. 6-Phospho-D-gluconate + NADP+ <=> D-Ribulose 5-phosphate + CO2 + NADPH + H+ (R01528, EC 1.1.1.44). Catalysed by 6-phosphogluconate dehydrogenase: 121389878.
NADP+ => NADPH. beta-D-Glucose 6-phosphate + NADP+ <=> D-Glucono-1,5-lactone 6-phosphate + NADPH + H+ (R02736, EC 1.1.1.363, 1.1.1.49). Catalysed by glucose-6-phosphate 1-dehydrogenase: 121367589.
L-Ornithine => Putrescine. L-Ornithine <=> Putrescine + CO2 (R00670, EC 4.1.1.17). Catalysed by ornithine decarboxylase: 121374082, 121377314, 121378016, 121392434.
Putrescine => Spermidine. S-Adenosylmethioninamine + Putrescine <=> 5'-Methylthioadenosine + Spermidine (R01920, EC 2.5.1.16). Catalysed by spermidine synthase: 121368405, 121368589, 121389994.
Cadaverine => Aminopropylcadaverine. S-Adenosylmethioninamine + Cadaverine <=> 5'-Methylthioadenosine + Aminopropylcadaverine (R08359, EC 2.5.1.16). Catalysed by spermidine synthase: 121368405, 121368589, 121389994.

Name of this pathway: Glutathione metabolism - Gigantopelta aegis (peltospirid snail)
KEGG pathway gae00480
Class: Metabolism > Metabolism of other amino acids

Modules complete in this genome:
Glutathione biosynthesis, glutamate => glutathione (M00118)
